Organism: Nadsonia fulvescens var. elongata DSM 6958. Proteins placed by automatic annotation (unreviewed entries).

Member: galactokinase (EC 2.7.1.6). Genes: NADFUDRAFT_49311 (A0A1E3PUP2)
  alpha-D-galactose + ATP = alpha-D-galactose 1-phosphate + ADP + H(+) [RHEA:13553]
Member: UDP-glucose--hexose-1-phosphate uridylyltransferase (EC 2.7.7.12). Genes: NADFUDRAFT_45156 (A0A1E3PTC9)
  alpha-D-galactose 1-phosphate + UDP-alpha-D-glucose = alpha-D-glucose 1-phosphate + UDP-alpha-D-galactose [RHEA:13989]
Member: UDP-glucose 4-epimerase (EC 5.1.3.2). Genes: NADFUDRAFT_49320 (A0A1E3PTD8)
  UDP-alpha-D-glucose = UDP-alpha-D-galactose [RHEA:22168]

Pathway: galactose metabolism (carbohydrate metabolism) in Nadsonia fulvescens var. elongata DSM 6958.
